Acetyl-CoA biosynthesis in Streptosporangium saharense

Class: Metabolic intermediate biosynthesis. Proteins placed by automatic annotation (unreviewed entries).

Sub-pathway: acetyl-CoA from acetate
Step 1 of 2: acetate kinase (EC 2.7.2.1). Genes: ackA (FHS44_005693, A0A7W7QS35)
  acetate + ATP = acetyl phosphate + ADP [RHEA:11352]
Step 2 of 2: phosphate acetyltransferase (EC 2.3.1.8). Genes: FHS44_005694 (A0A7W7QRV1)
  acetyl-CoA + phosphate = acetyl phosphate + CoA [RHEA:19521]
